# Protein biosynthesis > translation elongation > eEF1 aminoacyl-tRNA binding factor activity > aminoacyl-tRNA binding factor (eEF1A)

Organism: Anthoceros agrestis
Source: MapMan bin assignment (PLAZA 5.0)

Genes assigned to this bin (2):
- AagrBONN_evm.TU.Sc2ySwM_228.125
- AagrBONN_evm.TU.Sc2ySwM_228.4861

Identifier: 17.5.1.1
Parent bin: Protein biosynthesis > translation elongation > eEF1 aminoacyl-tRNA binding factor activity
